Amino acid metabolism > biosynthesis > aspartate family > aspartate-derived amino acids > methionine > L-homocysteine S-methyltransferase activities > methyl-tetrahydrofolate-dependent methionine synthase
Beta vulgaris, MapMan bin assignment (PLAZA 5.0)

Identifier: 4.1.2.2.6.2.1
Parent bin: Amino acid metabolism > biosynthesis > aspartate family > aspartate-derived amino acids > methionine > L-homocysteine S-methyltransferase activities

Genes assigned to this bin (2):
- EL10Ac5g11755
- EL10Ac7g16244
